# Nitrogen metabolism - Methanofollis aquaemaris
KEGG pathway maqe00910
Organism: Methanofollis aquaemaris (Prokaryotes > Archaea > Methanobacteriota > Methanofollis)
Projected from a reference pathway through KEGG orthologs, so not all of it need apply to this organism.
Class: Metabolism > Energy metabolism

Reactions
- Nitrogen => Ammonia. 16 ATP + Nitrogen + 8 Reduced ferredoxin + 8 H+ + 16 H2O <=> 16 Orthophosphate + 16 ADP + 8 Oxidized ferredoxin + 2 Ammonia + Hydrogen (R05185, EC 1.18.6.1). Catalysed by nitrogenase iron protein NifH: cfbC (RJ40_03190).
- Carbamoyl phosphate => Carbamate. ATP + Carbamate <=> ADP + Carbamoyl phosphate (R01395, EC 2.7.2.2). Catalysed by carbamate kinase: arcC (RJ40_11195).
- Ammonia => L-Glutamine. ATP + L-Glutamate + Ammonia <=> ADP + Orthophosphate + L-Glutamine (R00253, EC 6.3.1.2). Catalysed by glutamine synthetase: RJ40_04940, RJ40_07210.
- L-Glutamate <=> Ammonia. L-Glutamate + NAD+ + H2O <=> 2-Oxoglutarate + Ammonia + NADH + H+ (R00243, EC 1.4.1.3). Catalysed by glutamate dehydrogenase (NAD(P)+): RJ40_01465, RJ40_04990.
- L-Glutamate <=> Ammonia. L-Glutamate + NADP+ + H2O <=> 2-Oxoglutarate + Ammonia + NADPH + H+ (R00248, EC 1.4.1.13, 1.4.1.3). Catalysed by glutamate dehydrogenase (NAD(P)+): RJ40_01465, RJ40_04990; glutamate synthase (NADPH) small chain: gltA (RJ40_12605).
- L-Glutamine => L-Glutamate. 2 L-Glutamate + NADP+ <=> L-Glutamine + 2-Oxoglutarate + NADPH + H+ (R00114, EC 1.4.1.13). Catalysed by glutamate synthase (NADPH) small chain: gltA.
- CO2 => HCO3-. HCO3- + H+ <=> CO2 + H2O (R10092, EC 4.2.1.1). Catalysed by carbonic anhydrase: RJ40_00050.
